# Choline metabolism in cancer - Papio anubis (olive baboon)
KEGG pathway panu05231
Organism: Papio anubis (olive baboon) (Eukaryotes > Animals > Mammals > Primates)
Genes are placed on KEGG's reference pathway by orthology. The organism may not use every step.
Class: Human Diseases > Cancer: overview

Interactions and regulation (reference wiring, genes placed by orthology)
* Key: -> activation, -| inhibition, => induced expression, =| repressed expression, --- binding, -+- dissociation, ..> indirect effect, -/- lost interaction, ... state change.
* EGF group (EGF, PDGFA, PDGFB, PDGFD, PDGFC) -> EGFR/PDGFRA/PDGFRB
* EGFR/PDGFRA/PDGFRB -> GRB2; PIK3CD group (PIK3CD, PIK3CA, PIK3CB, PIK3R1, PIK3R3, PIK3R2)
* GRB2 -> SOS2/SOS1
* SOS2/SOS1 -> HRAS/KRAS/NRAS
* HRAS/KRAS/NRAS -> RAF1; RALGDS/100997587 [RALGDS]
* HRAS/KRAS/NRAS -> PLD2/PLD1; PLCG1 (indirect effect)
* RAF1 -> PLD2/PLD1; CHKA/CHKB (indirect effect)
* RAF1 -> MAP2K1/MAP2K2 (phosphorylation)
* MAP2K1/MAP2K2 -> MAPK3/MAPK1 (phosphorylation)
* MAPK3/MAPK1 -| PCYT1B/PCYT1A (phosphorylation)
* MAPK3/MAPK1 => PLA2G4E group (PLA2G4E, PLA2G4D, PLA2G4C, PLA2G4F, PLA2G4A, 101000142 [PLA2G4])
* RALGDS/100997587 [RALGDS] -> MAPK10/MAPK8/MAPK9
* RALGDS/100997587 [RALGDS] -> PLD2/PLD1; CHKA/CHKB (indirect effect)
* MAPK10/MAPK8/MAPK9 -| PCYT1B/PCYT1A (phosphorylation)
* MAPK10/MAPK8/MAPK9 => PLA2G4E group
* PIK3CD group -> Phosphatidylinositol-3,4,5-trisphosphate
* PIK3CD group -> CHKA/CHKB; PLD2/PLD1 (indirect effect)
* Phosphatidylinositol-3,4,5-trisphosphate -> PDPK1
* PDPK1 -> AKT2/AKT3/AKT1
* AKT2/AKT3/AKT1 -| TSC1/TSC2 (phosphorylation)
* RHEB -> MTOR
* MTOR -> RPS6KB2/RPS6KB1 (phosphorylation)
* MTOR -| EIF4EBP1 (phosphorylation)
* SP1 -> SLC5A7 group (SLC5A7, SLC44A2, SLC44A5, SLC44A3, SLC22A1, SLC22A2, SLC22A3, SLC22A4, SLC22A5) (indirect effect)
* HIF1A -> CHKA/CHKB (indirect effect)
* Phosphatidate -> RAF1; MTOR; PIP5K1A/PIP5K1B/101026303 [PIP5K]; RAC1/RAC2/RAC3
* RAC1/RAC2/RAC3 -> WASF2 group (WASF2, WASF3, 101012460 [WASF1], 116275380 [WASF1], 116275383 [WASF1]) (indirect effect)
* PIP5K1A/PIP5K1B/101026303 [PIP5K] -> WAS (indirect effect)
* JUN/FOS -> CHKA/CHKB (indirect effect)
* SP1 -> PLD2/PLD1 (indirect effect)
* SP1 -> PCYT1B/PCYT1A (indirect effect)
* Diacylglycerol -> PRKCA/PRKCB/PRKCG

Genes
* PIP5K1A (100137415): phosphatidylinositol 4-phosphate 5-kinase type-1 alpha [K00889; EC 2.7.1.68]
* PIP5K1B (101024648): phosphatidylinositol 4-phosphate 5-kinase type-1 beta isoform X1 [K00889; EC 2.7.1.68]
* 101026303: LOW QUALITY PROTEIN: phosphatidylinositol 4-phosphate 5-kinase type-1 gamma [K00889; EC 2.7.1.68]
* DGKE (101003123): diacylglycerol kinase epsilon isoform X1 [K00901; EC 2.7.1.107]
* DGKI (101003595): diacylglycerol kinase iota isoform X10 [K00901; EC 2.7.1.107]
* DGKB (101004291): diacylglycerol kinase beta isoform X1 [K00901; EC 2.7.1.107]
* DGKD (101006466): diacylglycerol kinase delta isoform X8 [K00901; EC 2.7.1.107]
* DGKZ (101007381): diacylglycerol kinase zeta isoform X1 [K00901; EC 2.7.1.107]
* DGKQ (101020377): LOW QUALITY PROTEIN: diacylglycerol kinase theta [K00901; EC 2.7.1.107]
* DGKG (101020864): diacylglycerol kinase gamma isoform X1 [K00901; EC 2.7.1.107]
* DGKA (101023550): diacylglycerol kinase alpha isoform X4 [K00901; EC 2.7.1.107]
* DGKH (101024064): diacylglycerol kinase eta isoform X8 [K00901; EC 2.7.1.107]
* DGKK (101025294): diacylglycerol kinase kappa [K00901; EC 2.7.1.107]
* PIK3CD (101002278): LOW QUALITY PROTEIN: phosphatidylinositol 4,5-bisphosphate 3-kinase catalytic subunit delta isoform [K00922; EC 2.7.1.153]
* PIK3CA (101004976): phosphatidylinositol 4,5-bisphosphate 3-kinase catalytic subunit alpha isoform isoform X1 [K00922; EC 2.7.1.153]
* PIK3CB (101008699): phosphatidylinositol 4,5-bisphosphate 3-kinase catalytic subunit beta isoform isoform X1 [K00922; EC 2.7.1.153]
* PCYT1B (101007668): choline-phosphate cytidylyltransferase B isoform X1 [K00968; EC 2.7.7.15]
* PCYT1A (101026278): choline-phosphate cytidylyltransferase A [K00968; EC 2.7.7.15]
* CHPT1 (101006905): cholinephosphotransferase 1 isoform X1 [K00994; EC 2.7.8.2]
* PLPP3 (101007017): phospholipid phosphatase 3 [K01080; EC 3.1.3.4, 3.1.3.113, 3.1.3.114, 3.1.3.115]
* 101025279: phospholipid phosphatase 1 [K01080; EC 3.1.3.4, 3.1.3.113, 3.1.3.114, 3.1.3.115]
* 116274895: phospholipid phosphatase 1-like isoform X1 [K01080; EC 3.1.3.4, 3.1.3.113, 3.1.3.114, 3.1.3.115]
* 116274897: phospholipid phosphatase 1 isoform X1 [K01080; EC 3.1.3.4, 3.1.3.113, 3.1.3.114, 3.1.3.115]
* PLD2 (101017925): phospholipase D2 isoform X2 [K01115; EC 3.1.4.4]
* PLD1 (101018997): phospholipase D1 isoform X1 [K01115; EC 3.1.4.4]
* PLCG1 (101012165): 1-phosphatidylinositol 4,5-bisphosphate phosphodiesterase gamma-1 isoform X2 [K01116; EC 3.1.4.11]
* PIK3R1 (100510873): phosphatidylinositol 3-kinase regulatory subunit alpha isoform X4 [K02649]
* PIK3R3 (101002971): phosphatidylinositol 3-kinase regulatory subunit gamma isoform X1 [K02649]
* PIK3R2 (101009981): phosphatidylinositol 3-kinase regulatory subunit beta [K02649]
* PRKCA (101016532): protein kinase C alpha type isoform X4 [K02677; EC 2.7.11.13]
* HRAS (101002992): GTPase HRas isoform X2 [K02833]
* SOS2 (101003749): son of sevenless homolog 2 isoform X1 [K03099]
* SOS1 (101022024): son of sevenless homolog 1 isoform X1 [K03099]
* EGF (101026665): LOW QUALITY PROTEIN: pro-epidermal growth factor [K04357]
* PDGFA (100998521): platelet-derived growth factor subunit A isoform X2 [K04359]
* EGFR (101003588): epidermal growth factor receptor isoform X1 [K04361; EC 2.7.10.1]
* PDGFRA (101022081): platelet-derived growth factor receptor alpha [K04363; EC 2.7.10.1]
* GRB2 (101002675): growth factor receptor-bound protein 2 [K04364]
* RAF1 (101009029): RAF proto-oncogene serine/threonine-protein kinase isoform X1 [K04366; EC 2.7.11.1]
* MAP2K1 (101008394): dual specificity mitogen-activated protein kinase kinase 1 isoform X1 [K04368; EC 2.7.12.2]
* MAP2K2 (101004074): dual specificity mitogen-activated protein kinase kinase 2 isoform X1 [K04369; EC 2.7.12.2]
* MAPK3 (101006756): mitogen-activated protein kinase 3 isoform X1 [K04371; EC 2.7.11.24]
* MAPK1 (101012041): mitogen-activated protein kinase 1 [K04371; EC 2.7.11.24]
* FOS (101021141): proto-oncogene c-Fos isoform X1 [K04379]
* RAC1 (101003935): ras-related C3 botulinum toxin substrate 1 isoform X1 [K04392]
* MAPK10 (101005010): mitogen-activated protein kinase 10 isoform X3 [K04440; EC 2.7.11.24]
* MAPK8 (101019884): mitogen-activated protein kinase 8 isoform X1 [K04440; EC 2.7.11.24]
* MAPK9 (101022320): mitogen-activated protein kinase 9 isoform X1 [K04440; EC 2.7.11.24]
* JUN (101010894): transcription factor AP-1 [K04448]
* AKT2 (100381179): RAC-beta serine/threonine-protein kinase [K04456; EC 2.7.11.1]
* AKT3 (100997634): RAC-gamma serine/threonine-protein kinase isoform X1 [K04456; EC 2.7.11.1]
* AKT1 (101000402): RAC-alpha serine/threonine-protein kinase isoform X1 [K04456; EC 2.7.11.1]
* SP1 (116268873): transcription factor Sp1 isoform X1 [K04684]
* RPS6KB2 (101012071): ribosomal protein S6 kinase beta-2 isoform X1 [K04688; EC 2.7.11.1]
* RPS6KB1 (101024761): ribosomal protein S6 kinase beta-1 isoform X1 [K04688; EC 2.7.11.1]
* PDGFRB (101008264): platelet-derived growth factor receptor beta [K05089; EC 2.7.10.1]
* PDGFD (101003924): platelet-derived growth factor D isoform X1 [K05450]
* PDGFC (101025143): platelet-derived growth factor C isoform X1 [K05450]
* WAS (101015005): wiskott-Aldrich syndrome protein isoform X1 [K05747]
* WASF2 (100999503): wiskott-Aldrich syndrome protein family member 2 [K05748]
* 101012460: WAS protein family, member 1 [K05753]
* 116275380: WAS protein family, member 1 [K05753]
* 116275383: WAS protein family, member 1 [K05753]
* WASF3 (101026414): wiskott-Aldrich syndrome protein family member 3 isoform X1 [K06083]
* LYPLA1 (101021150): acyl-protein thioesterase 1 isoform X1 [K06128; EC 3.1.1.5]
* PDPK1 (101006436): 3-phosphoinositide-dependent protein kinase 1 [K06276; EC 2.7.11.1]
* MTOR (101015041): serine/threonine-protein kinase mTOR isoform X2 [K07203; EC 2.7.11.1]
* EIF4EBP1 (100998866): eukaryotic translation initiation factor 4E-binding protein 1 [K07205]
* TSC1 (101024169): hamartin isoform X4 [K07206]
* TSC2 (101025020): tuberin isoform X12 [K07207]
* RHEB (101004763): GTP-binding protein Rheb isoform X1 [K07208]
* KRAS (101017528): GTPase KRas isoform X2 [K07827]
* NRAS (101026253): GTPase NRas isoform X2 [K07828]
* RAC2 (101016465): ras-related C3 botulinum toxin substrate 2 isoform X1 [K07860]
* RAC3 (101011983): ras-related C3 botulinum toxin substrate 3 isoform X2 [K07861]
* SLC22A1 (101004311): MFS transporter, OCT family, solute carrier family 22 (organic cation transporter), member 1 [K08198]
* SLC22A2 (101004885): MFS transporter, OCT family, solute carrier family 22 (organic cation transporter), member 2 [K08199]
* SLC22A3 (101006621): MFS transporter, OCT family, solute carrier family 22 (organic cation transporter), member 3 [K08200]
* SLC22A4 (100137217): MFS transporter, OCT family, solute carrier family 22 (organic cation transporter), member 4/5/21 [K08202]
* SLC22A5 (100137218): MFS transporter, OCT family, solute carrier family 22 (organic cation transporter), member 4/5/21 [K08202]
* HIF1A (100999094): hypoxia-inducible factor 1-alpha isoform X2 [K08268]
* 100997587: ral guanine nucleotide dissociation stimulator [K08732]
* RALGDS (101006888): ral guanine nucleotide dissociation stimulator isoform X4 [K08732]
* CHKA (101001242): choline kinase alpha isoform X1 [K14156; EC 2.7.1.32, 2.7.1.82]
* CHKB (101009899): choline/ethanolamine kinase [K14156; EC 2.7.1.32, 2.7.1.82]
* SLC5A7 (101022873): high affinity choline transporter 1 [K14387]
* SLC44A3 (101022728): solute carrier family 44 (choline transporter-like protein), member 3 [K15282]
* SLC44A2 (100998834): solute carrier family 44 (choline transporter-like protein), member 2/4/5 [K15377]
* SLC44A5 (101004024): solute carrier family 44 (choline transporter-like protein), member 2/4/5 [K15377]
* 101000142: cytosolic phospholipase A2 beta [K16342; EC 3.1.1.4]
* PLA2G4E (101002468): cytosolic phospholipase A2 epsilon [K16342; EC 3.1.1.4]
* PLA2G4D (101002819): cytosolic phospholipase A2 delta [K16342; EC 3.1.1.4]
* PLA2G4C (101004198): cytosolic phospholipase A2 gamma [K16342; EC 3.1.1.4]
* PLA2G4F (101007440): cytosolic phospholipase A2 zeta [K16342; EC 3.1.1.4]
* PLA2G4A (101026142): cytosolic phospholipase A2 [K16342; EC 3.1.1.4]
* PDGFB (101010999): platelet-derived growth factor subunit B [K17386]
* GPCPD1 (101019332): LOW QUALITY PROTEIN: glycerophosphocholine phosphodiesterase GPCPD1 [K18695; EC 3.1.4.2]
* PRKCB (101009865): protein kinase C beta type isoform X1 [K19662; EC 2.7.11.13]
* PRKCG (100137333): protein kinase C gamma type [K19663; EC 2.7.11.13]
